Lysine biosynthesis in Phocaeicola salanitronis DSM 18170

Genome GCF_000190575.1 (Bacteroidota); 8 of 12 orthologous groups present.

- MetL1, Aspartate kinase (COG0527; EC 2.7.2.4): BACSA_RS04770 (WP_013616984.1, 440 aa), BACSA_RS06895 (WP_013617384.1, 810 aa)
  L-aspartate + ATP = 4-phospho-L-aspartate + ADP
- Asd, Aspartate-semialdehyde dehydrogenase (COG0136; EC 1.2.1.11): BACSA_RS16805 (WP_013619214.1, 336 aa)
  L-aspartate 4-semialdehyde + phosphate + NADP(+) = 4-phospho-L-aspartate + NADPH + H(+)
- DapA, 4-hydroxy-tetrahydrodipicolinate synthase (COG0329; EC 4.3.3.7): BACSA_RS03210 (WP_013616685.1, 297 aa)
  L-aspartate 4-semialdehyde + pyruvate = (2S,4S)-4-hydroxy-2,3,4,5-tetrahydrodipicolinate + H2O + H(+)
- DapB, 4-hydroxy-tetrahydrodipicolinate reductase (COG0289; EC 1.17.1.8): BACSA_RS11730 (WP_013618312.1, 251 aa)
  (1) (S)-2,3,4,5-tetrahydrodipicolinate + NAD(+) + H2O = (2S,4S)-4-hydroxy-2,3,4,5-tetrahydrodipicolinate + NADH + H(+). (2) (S)-2,3,4,5-tetrahydrodipicolinate + NADP(+) + H2O = (2S,4S)-4-hydroxy-2,3,4,5-tetrahydrodipicolinate + NADPH + H(+)
- DapF, Diaminopimelate epimerase (COG0253; EC 5.1.1.7): BACSA_RS13590 (WP_013618610.1, 266 aa)
  (2S,6S)-2,6-diaminopimelate = meso-2,6-diaminopimelate
- LysA, Diaminopimelate decarboxylase (COG0019; EC 4.1.1.20): BACSA_RS04775 (WP_013616985.1, 386 aa), BACSA_RS17795 (WP_013619415.1, 387 aa)
  meso-2,6-diaminopimelate + H(+) = L-lysine + CO2
- LysX, LysW-2-aminoadipate ligase (COG0189; EC 6.3.2.43): BACSA_RS04055 (WP_013616846.1, 289 aa)
  [amino-group carrier protein]-C-terminal-L-glutamate + L-2-aminoadipate + ATP = [amino-group carrier protein]-C-terminal-N-(1,4-dicarboxybutan-1-yl)-L-glutamine + ADP + phosphate + H(+)
- Saccharopine reductase, EC 1.5.1.10 (COG1748): BACSA_RS07830 (WP_013617571.1, 397 aa)
Not found in this genome: DapD (COG2171), AbgB (COG1473), ARO8 (COG1167), Lys2b (COG3320)
